Organism: Blastococcus haudaquaticus. Proteins placed by automatic annotation (unreviewed entries).

Sub-pathway: CDP-diacylglycerol from sn-glycerol 3-phosphate
Step 3 of 3: phosphatidate cytidylyltransferase (EC 2.7.7.41). Genes: SAMN06272739_0075 (A0A286GCS3)
  a 1,2-diacyl-sn-glycero-3-phosphate + CTP + H(+) = a CDP-1,2-diacyl-sn-glycerol + diphosphate [RHEA:16229]

Pathway: CDP-diacylglycerol biosynthesis (phospholipid metabolism) in Blastococcus haudaquaticus.
